Malonyl-CoA biosynthesis in Altericroceibacterium indicum

Class: Lipid metabolism. Proteins placed by automatic annotation (unreviewed entries).

Sub-pathway: malonyl-CoA from acetyl-CoA
Step 1 of 1: biotin carboxylase (EC 6.3.4.14). Genes: accC (GRI39_00775, A0A845A5N5)
  N(6)-biotinyl-L-lysyl-[protein] + hydrogencarbonate + ATP = N(6)-carboxybiotinyl-L-lysyl-[protein] + ADP + phosphate + H(+) [RHEA:13501]
Step 1 of 1: acetyl-CoA carboxytransferase (EC 2.1.3.15). Genes: accD (GRI39_02270, A0A845A744), accA (GRI39_05450, A0A845AAB7)
  N(6)-carboxybiotinyl-L-lysyl-[protein] + acetyl-CoA = N(6)-biotinyl-L-lysyl-[protein] + malonyl-CoA [RHEA:54728]
